# Ether lipid metabolism - Aliarcobacter cryaerophilus
KEGG pathway acre00565
Organism: Aliarcobacter cryaerophilus (Prokaryotes > Bacteria > Campylobacterota > Aliarcobacter)
Projected from a reference pathway through KEGG orthologs, so not all of it need apply to this organism.
Class: Metabolism > Lipid metabolism

[Reactions]
O-1-Alk-1-enyl-2-acyl-sn-glycero-3-phosphoethanolamine => 1-(1-Alkenyl)-sn-glycero-3-phosphoethanolamine. O-1-Alk-1-enyl-2-acyl-sn-glycero-3-phosphoethanolamine + H2O <=> 1-(1-Alkenyl)-sn-glycero-3-phosphoethanolamine + Carboxylate (R07379, EC 3.1.1.4). Catalysed by phospholipase A1/A2: pldA (ACRYA_1079).
1-Radyl-2-acyl-sn-glycero-3-phosphocholine => 1-Organyl-2-lyso-sn-glycero-3-phosphocholine. 1-Radyl-2-acyl-sn-glycero-3-phosphocholine + H2O <=> 1-Organyl-2-lyso-sn-glycero-3-phosphocholine + Carboxylate (R07387, EC 3.1.1.4). Catalysed by phospholipase A1/A2: pldA.
